# Protein translocation > nucleus > nucleocytoplasmic transport > nuclear pore complex (NPC) > nuclear basket > nucleoporin (NUA)

Organism: Lactuca sativa
Source: MapMan bin assignment (PLAZA 5.0)

Genes assigned to this bin (1):
- Lsat_1_v5_gn_8_41780

Identifier: 23.5.1.1.5.2
Parent bin: Protein translocation > nucleus > nucleocytoplasmic transport > nuclear pore complex (NPC) > nuclear basket
